# Cytoskeleton organisation > actin and tubulin folding > post-CCT Tubulin folding pathway > TFC tubulin folding cofactors

Organism: Solanum lycopersicum
Source: MapMan bin assignment (PLAZA 5.0)

Cytoskeleton organisation > actin and tubulin folding > post-CCT Tubulin folding pathway > TFC tubulin folding cofactors > cofactor (TFC-A) (1):
- LOC101254831 (tubulin-folding cofactor A)

Cytoskeleton organisation > actin and tubulin folding > post-CCT Tubulin folding pathway > TFC tubulin folding cofactors > cofactor (TFC-B) (1):
LOC101252670

Cytoskeleton organisation > actin and tubulin folding > post-CCT Tubulin folding pathway > TFC tubulin folding cofactors > cofactor (TFC-C) (1):
- LOC101252883 (tubulin-folding cofactor C)

Cytoskeleton organisation > actin and tubulin folding > post-CCT Tubulin folding pathway > TFC tubulin folding cofactors > cofactor (TFC-D) (2):
- Solyc01g091080.3
- Solyc01g091090.4

Cytoskeleton organisation > actin and tubulin folding > post-CCT Tubulin folding pathway > TFC tubulin folding cofactors > cofactor (TFC-E) (2):
- Solyc11g042470.1
- Solyc11g042500.3

Identifier: 20.3.3.1
Parent bin: Cytoskeleton organisation > actin and tubulin folding > post-CCT Tubulin folding pathway
Child terms with annotated genes: Cytoskeleton organisation > actin and tubulin folding > post-CCT Tubulin folding pathway > TFC tubulin folding cofactors > cofactor (TFC-A) (1); Cytoskeleton organisation > actin and tubulin folding > post-CCT Tubulin folding pathway > TFC tubulin folding cofactors > cofactor (TFC-B) (1); Cytoskeleton organisation > actin and tubulin folding > post-CCT Tubulin folding pathway > TFC tubulin folding cofactors > cofactor (TFC-C) (1); Cytoskeleton organisation > actin and tubulin folding > post-CCT Tubulin folding pathway > TFC tubulin folding cofactors > cofactor (TFC-D) (2); Cytoskeleton organisation > actin and tubulin folding > post-CCT Tubulin folding pathway > TFC tubulin folding cofactors > cofactor (TFC-E) (2)
